Organism: Sequoiadendron giganteum
Source: MapMan bin assignment (PLAZA 5.0)

Proton:cation antiporter (3):
SEGI_11451, SEGI_34204, SEGI_06670

MapMan bin: Solute transport > carrier-mediated transport > CPA superfamily > CPA-1 family
Identifier: 24.2.8.1
Parent bin: Solute transport > carrier-mediated transport > CPA superfamily
Child terms with annotated genes: Solute transport > carrier-mediated transport > CPA superfamily > CPA-1 family > proton:cation antiporter (NHX) (3)
